UMP biosynthesis I

Organism: Micromonas pusilla CCMP1545
Source: MpusillaCyc enzyme list, placed on PMN pathways by enzyme name (computationally predicted pathway/genome database)

Identifier: PWY-5686
Synonyms: uridine-5'-phosphate biosynthesis I; de novo biosynthesis of uridine-5'-phosphate I; de novo biosynthesis of uridine-5'-monophosphate I
Pathway class: UMP Biosynthesis
Part of: superpathway of pyrimidine deoxyribonucleotides de novo biosynthesis; superpathway of pyrimidine ribonucleotides de novo biosynthesis
Linked pathways: UMP -> UTP and CTP de novo biosynthesis; L-aspartate -> L-aspartate biosynthesis; L-glutamine -> L-glutamine biosynthesis I
Evidence in the reference record: experimental

Summary (from the reference record of this pathway):
General background: Besides purines (see superpathway of purine nucleotides de novo biosynthesis I) pyrimidines represent the other class of nucleotides found in all living organisms. Pyrimidines belong to the most important cellular components involved in growth, development and reproduction of plants as well as a large number of essential metabolic progressions such as interconversions from sugar to polysaccharides to glycoproteins and phospholipids [PMID 12369616] [PMID 14977572] [PMID 16024685] [PMID 16669783]. The de novo biosynthesis of pyrimidine nucleotide (this pathway) appears to be one of the most ancient biochemical pathways as it is evolutionary conserved in all species. Although the enzymatic steps in this pathway are conserved throughout all living beings some differences in the enzymes are perceptible between plants and other organisms. While in plants the first three steps are catalyzed by three different proteins such as in bacteria mammals proceed via one multifunctional protein, i.e. CAD (Carbamoylphosphate/synthase-Aspartate/transcarbamoylase-Dihydroorotase) [PMID 8619816]. But then, the last two steps of the pathway are carried out by a bi-functional enzyme in plants and mammals (UMP synthetase) [PMID 2876681] [PMID 9490773] whereas bacteria express two separate proteins for that purpose. Insofar, the plant pathway in terms of enzymes resembles a chimera between prokaryotes and other eukaryotic organisms. All the enzymatic steps but one takes place in the chloroplast [PMID 16664505]. The one exception is the reaction catalyzed by dihydroorotate dehydrogenase, forming orotate (OA) from dihydroorotate (DHO) that has been found to occur in the mitochondria. Therefore the de novo pyrimidine biosynthesis pathway is distributed between two different subcellular locations implying the involvement of transporters. These transporters have to organize the transport of DHO into and OR out of the mitochondria to provide the UMP synthase with the substrate for the final reaction that forms UMP. So far, none of those transporters have been identified yet but recent research concerning a large family of nucleoside transporters in Arabidopsis thaliana indicate that some of them may be functional complementary to transporters involved in yeast pyrimidine metabolism such as the yeast uracil permease [PMID 12810710]. About the pathway: The de novo pyrimidine nucleotide biosynthetic pathway comprises of six enzymatic steps converting carbamoyl phosphate (CP), aspartate and 5-phosphoribosyl-1-pyrophosphate (PRPP) to the first pyrimidin, i.e. uridine-5'-monophosphate (UMP). The first enzyme, carbamoylphosphate synthase (CPSase) forms carbamoyl-phosphate which is not only an intermediate of pyrimidine synthesis but also a precursor for arginine biosynthesis I (via L-ornithine). The CPAse in plants consists of two subunits which are encoded by different genes. The small subunit (CarA - At3g27740) of CPAse exhibits glutamine amidotransferase activity (EC 6.3.5.5) whereas the large subunit (CarB - At1g29900) catalyzes the CPAse reaction (see ammonium + CO2 + 2 ATP + H2O → carbamoyl-phosphate + 2 ADP + phosphate + 3 H+) and is discussed as having regulatory properties. However, the enzyme has not yet been isolated and functionally characterized in Arabidosis. The next step catalyzed by aspartate transcarbamoylase (ATCase) condensates CP with aspartate and forms carbamoylaspartate (CA) [PMID 8041358] which is cyclizised in the following reaction top form the pyrimidine ring in dihydroorotate. The cDNA of Arabidopsis thaliana encoding for the corresponding enzyme, i.e. dihydroorotase has been isolated but remains to be characterized. The dihydroorotic dehydrogenase, the enzyme oxidizing dihydroorotate to yield orotate has been identified in Arabidopsis by functional complementation of auxotrophic yeast mutants [PMID 1303803] and its purified form shown to be structurally and biochemically different from the corresponding animal enzyme [PMID 12372626]. The final two steps, the condensation of orotate with PRPP forming orotidine 5'-monophosphate (OMP) followed by the decarboylation or OMP to finally form UMP is carried out by the bi-functional UMP synthase. The gene encoding this enzyme merges orotate phosphoribosyltransferase activity (5'-domain) and orotidylate decarboxylase acitivity (3'-domain) which has been shown by functional complementation in yeast mutants deficient in either one of those activities [PMID 8041358]. This step is considered as the rate-limiting step of the overall de novo biosynthesis of pyrimidine nucleotides [PMID 9490773].

Reactions in order:
1. 2 ATP + L-glutamine + hydrogen carbonate + H2O => L-glutamate + carbamoyl phosphate + 2 ADP + phosphate + 2 H+ (EC 6.3.5.5; CARBPSYN-RXN)
   enzyme: carbamoyl phosphate synthetase, encoded by FGENESH3_KG.C_160020, MICPUC2.E_GW1.5.21.1
2. L-aspartate + carbamoyl phosphate => H+ + N-carbamoyl-L-aspartate + phosphate (EC 2.1.3.2; ASPCARBTRANS-RXN)
   enzyme: aspartate carbamoyltransferase, encoded by E_GW1.9.871.1
3. H+ + N-carbamoyl-L-aspartate => (S)-dihydroorotate + H2O (EC 3.5.2.3; DIHYDROOROT-RXN)
   enzyme: dihydroorotase, encoded by GENEWISE1PLUS.C_9_T20024
4. an electron-transfer quinone + (S)-dihydroorotate [in] => an electron-transfer quinol + orotate [in] (EC 1.3.5.2; DIHYDROOROTATE-DEHYDROGENASE-RXN; location: inner membrane (sensu Gram-negative Bacteria))
   enzyme: dihydroorotate dehydrogenase, encoded by MICPUC2.PM.C_SCAFFOLD_14000007
5. 5-phospho-α-D-ribose 1-diphosphate + orotate => orotidine 5'-phosphate + diphosphate (EC 2.4.2.10; OROPRIBTRANS-RXN)
   enzyme: orotate phosphoribosyltransferase, encoded by E_GW1.12.78.1
6. orotidine 5'-phosphate + H+ => UMP + CO2 (EC 4.1.1.23; OROTPDECARB-RXN)
   enzyme: orotidine-5'-phosphate decarboxylase, encoded by E_GW1.12.78.1

Genes (6): FGENESH3_KG.C_160020, MICPUC2.E_GW1.5.21.1, E_GW1.9.871.1, GENEWISE1PLUS.C_9_T20024, MICPUC2.PM.C_SCAFFOLD_14000007, E_GW1.12.78.1
